Organism: Sequoiadendron giganteum
Source: MapMan bin assignment (PLAZA 5.0)

Genes assigned to this bin (2):
- SEGI_19864
- SEGI_22372

MapMan bin: Polyamine metabolism > putrescine biosynthesis > plastidial/nuclear pathway > N-carbamoylputrescine amidohydrolase
Identifier: 8.1.1.3
Parent bin: Polyamine metabolism > putrescine biosynthesis > plastidial/nuclear pathway
